Organism: Oryzomonas japonica. Proteins placed by automatic annotation (unreviewed entries).

Member: apolipoprotein N-acyltransferase (EC 2.3.1.269). Genes: lnt (F6V25_14935, A0A7J4ZMY5)
  N-terminal S-1,2-diacyl-sn-glyceryl-L-cysteinyl-[lipoprotein] + a glycerophospholipid = N-acyl-S-1,2-diacyl-sn-glyceryl-L-cysteinyl-[lipoprotein] + a 2-acyl-sn-glycero-3-phospholipid + H(+) [RHEA:48228]

Pathway: lipoprotein biosynthesis (N-acyl transfer) (protein modification) in Oryzomonas japonica.
